Pathway: DNA replication - Lentisphaerota bacterium zth2
KEGG pathway lbv03030
Organism: Lentisphaerota bacterium zth2 (Prokaryotes > Bacteria > Lentisphaerota > unclassified Lentisphaerota)
The steps and any description are KEGG's general ones. This genome's genes are matched to them by orthology.
Only part of this genome's gene assignments is listed here.
Class: Genetic Information Processing > Replication and repair

Genes:
dnaB (JYG24_07975): replicative DNA helicase [K02314; EC 5.6.2.3]
dnaE (JYG24_02330): DNA polymerase III subunit alpha [K02337; EC 2.7.7.7]
dnaN (JYG24_08945): DNA polymerase III subunit beta [K02338; EC 2.7.7.7]
holA (JYG24_09155): DNA polymerase III subunit delta [K02340; EC 2.7.7.7]
dnaX (JYG24_04655): DNA polymerase III subunit gamma/tau [K02343; EC 2.7.7.7]
ssb (JYG24_07990): single-strand DNA-binding protein [K03111]
